Organism: Xenopus tropicalis

Receptors in cell-cell communication lists:
1. il17ra: listed by ConnectomeDB2025; inferred from the human pair; PMID 18684971
2. il17rc: listed by ConnectomeDB2025; inferred from the human pair; PMID 18684971

Ligand: il17f.L